Regulon: GSMUA_Achr5G06660_001 targets
Species: Musa acuminata
Database: PlantRegMap
Method: promoter scan with the factor's binding motif, no further support

Genes with the motif in their promoter (667):
GSMUA_Achr10G03240_001, GSMUA_Achr10G03560_001, GSMUA_Achr10G03950_001, GSMUA_Achr10G04560_001, GSMUA_Achr10G04950_001, GSMUA_Achr10G05370_001, GSMUA_Achr10G05930_001, GSMUA_Achr10G06200_001, GSMUA_Achr10G06250_001, GSMUA_Achr10G06470_001, GSMUA_Achr10G06480_001, GSMUA_Achr10G06840_001, GSMUA_Achr10G09860_001, GSMUA_Achr10G09900_001, GSMUA_Achr10G10440_001, GSMUA_Achr10G11010_001, GSMUA_Achr10G11140_001, GSMUA_Achr10G12970_001, GSMUA_Achr10G15250_001, GSMUA_Achr10G15290_001, GSMUA_Achr10G15870_001, GSMUA_Achr10G16110_001, GSMUA_Achr10G16250_001, GSMUA_Achr10G16350_001, GSMUA_Achr10G16610_001,
GSMUA_Achr10G17970_001, GSMUA_Achr10G19640_001, GSMUA_Achr10G19800_001, GSMUA_Achr10G20310_001, GSMUA_Achr10G20320_001, GSMUA_Achr10G20750_001, GSMUA_Achr10G21920_001, GSMUA_Achr10G22100_001, GSMUA_Achr10G22500_001, GSMUA_Achr10G22510_001, GSMUA_Achr10G22660_001, GSMUA_Achr10G23470_001, GSMUA_Achr10G24720_001, GSMUA_Achr10G25140_001, GSMUA_Achr10G26630_001, GSMUA_Achr10G27900_001, GSMUA_Achr10G28730_001, GSMUA_Achr10G29360_001, GSMUA_Achr10G29990_001, GSMUA_Achr10G30360_001, GSMUA_Achr10G31310_001, GSMUA_Achr10G31470_001, GSMUA_Achr11G00100_001, GSMUA_Achr11G00570_001, GSMUA_Achr11G01390_001,
GSMUA_Achr11G01730_001, GSMUA_Achr11G01790_001, GSMUA_Achr11G02310_001, GSMUA_Achr11G02470_001, GSMUA_Achr11G03220_001, GSMUA_Achr11G04610_001, GSMUA_Achr11G04750_001, GSMUA_Achr11G05400_001, GSMUA_Achr11G05530_001, GSMUA_Achr11G05600_001, GSMUA_Achr11G07000_001, GSMUA_Achr11G07070_001, GSMUA_Achr11G07870_001, GSMUA_Achr11G08320_001, GSMUA_Achr11G08360_001, GSMUA_Achr11G08680_001, GSMUA_Achr11G08770_001, GSMUA_Achr11G09920_001, GSMUA_Achr11G10290_001, GSMUA_Achr11G10620_001, GSMUA_Achr11G12680_001, GSMUA_Achr11G13420_001, GSMUA_Achr11G14060_001, GSMUA_Achr11G15280_001, GSMUA_Achr11G16640_001,
GSMUA_Achr11G17010_001, GSMUA_Achr11G17310_001, GSMUA_Achr11G17840_001, GSMUA_Achr11G18070_001, GSMUA_Achr11G18310_001, GSMUA_Achr11G18370_001, GSMUA_Achr11G18850_001, GSMUA_Achr11G20630_001, GSMUA_Achr11G20670_001, GSMUA_Achr11G20860_001, GSMUA_Achr11G20900_001, GSMUA_Achr11G21140_001, GSMUA_Achr11G21460_001, GSMUA_Achr11G22410_001, GSMUA_Achr11G22580_001, GSMUA_Achr11G23540_001, GSMUA_Achr11G24050_001, GSMUA_Achr11G24710_001, GSMUA_Achr11G24790_001, GSMUA_Achr11G24810_001, GSMUA_Achr11G25090_001, GSMUA_Achr11G25220_001, GSMUA_Achr11G25630_001, GSMUA_Achr11G25960_001, GSMUA_Achr1G00240_001,
GSMUA_Achr1G00270_001, GSMUA_Achr1G00640_001, GSMUA_Achr1G02250_001, GSMUA_Achr1G02530_001, GSMUA_Achr1G02590_001, GSMUA_Achr1G02640_001, GSMUA_Achr1G03030_001, GSMUA_Achr1G03440_001, GSMUA_Achr1G03990_001, GSMUA_Achr1G04190_001, GSMUA_Achr1G04490_001, GSMUA_Achr1G05110_001, GSMUA_Achr1G06030_001, GSMUA_Achr1G06990_001, GSMUA_Achr1G07700_001, GSMUA_Achr1G07730_001, GSMUA_Achr1G08190_001, GSMUA_Achr1G08280_001, GSMUA_Achr1G09110_001, GSMUA_Achr1G09950_001, GSMUA_Achr1G10410_001, GSMUA_Achr1G10650_001, GSMUA_Achr1G10680_001, GSMUA_Achr1G11250_001, GSMUA_Achr1G11300_001,
GSMUA_Achr1G11570_001, GSMUA_Achr1G12940_001, GSMUA_Achr1G13390_001, GSMUA_Achr1G13880_001, GSMUA_Achr1G14082_001, GSMUA_Achr1G14340_001, GSMUA_Achr1G14342_001, GSMUA_Achr1G15170_001, GSMUA_Achr1G15540_001, GSMUA_Achr1G16220_001, GSMUA_Achr1G17380_001, GSMUA_Achr1G17800_001, GSMUA_Achr1G18310_001, GSMUA_Achr1G18890_001, GSMUA_Achr1G18950_001, GSMUA_Achr1G20140_001, GSMUA_Achr1G20680_001, GSMUA_Achr1G21100_001, GSMUA_Achr1G21750_001, GSMUA_Achr1G23290_001, GSMUA_Achr1G23750_001, GSMUA_Achr1G23800_001, GSMUA_Achr1G24690_001, GSMUA_Achr1G25000_001, GSMUA_Achr1G26020_001,
GSMUA_Achr1G27230_001, GSMUA_Achr1G27460_001, GSMUA_Achr1G27890_001, GSMUA_Achr2G01610_001, GSMUA_Achr2G03950_001, GSMUA_Achr2G04230_001, GSMUA_Achr2G04540_001, GSMUA_Achr2G04580_001, GSMUA_Achr2G05310_001, GSMUA_Achr2G05860_001, GSMUA_Achr2G06140_001, GSMUA_Achr2G06360_001, GSMUA_Achr2G07990_001, GSMUA_Achr2G08190_001, GSMUA_Achr2G09180_001, GSMUA_Achr2G09190_001, GSMUA_Achr2G09220_001, GSMUA_Achr2G09370_001, GSMUA_Achr2G09380_001, GSMUA_Achr2G10670_001, GSMUA_Achr2G10990_001, GSMUA_Achr2G11000_001, GSMUA_Achr2G11050_001, GSMUA_Achr2G11280_001, GSMUA_Achr2G12470_001,
GSMUA_Achr2G12840_001, GSMUA_Achr2G13540_001, GSMUA_Achr2G13810_001, GSMUA_Achr2G13890_001, GSMUA_Achr2G13930_001, GSMUA_Achr2G14390_001, GSMUA_Achr2G16220_001, GSMUA_Achr2G16960_001, GSMUA_Achr2G17510_001, GSMUA_Achr2G17750_001, GSMUA_Achr2G19520_001, GSMUA_Achr2G19660_001, GSMUA_Achr2G19940_001, GSMUA_Achr2G20670_001, GSMUA_Achr2G22570_001, GSMUA_Achr3G00880_001, GSMUA_Achr3G02590_001, GSMUA_Achr3G02820_001, GSMUA_Achr3G03290_001, GSMUA_Achr3G03480_001, GSMUA_Achr3G04290_001, GSMUA_Achr3G05540_001, GSMUA_Achr3G05620_001, GSMUA_Achr3G06170_001, GSMUA_Achr3G06540_001,
GSMUA_Achr3G06600_001, GSMUA_Achr3G06840_001, GSMUA_Achr3G07000_001, GSMUA_Achr3G07050_001, GSMUA_Achr3G08980_001, GSMUA_Achr3G09190_001, GSMUA_Achr3G09230_001, GSMUA_Achr3G10040_001, GSMUA_Achr3G11020_001, GSMUA_Achr3G12080_001, GSMUA_Achr3G12390_001, GSMUA_Achr3G12470_001, GSMUA_Achr3G12790_001, GSMUA_Achr3G13320_001, GSMUA_Achr3G13620_001, GSMUA_Achr3G14140_001, GSMUA_Achr3G14240_001, GSMUA_Achr3G14270_001, GSMUA_Achr3G15180_001, GSMUA_Achr3G15420_001, GSMUA_Achr3G16370_001, GSMUA_Achr3G16830_001, GSMUA_Achr3G17090_001, GSMUA_Achr3G17580_001, GSMUA_Achr3G17810_001,
GSMUA_Achr3G18410_001, GSMUA_Achr3G18480_001, GSMUA_Achr3G18530_001, GSMUA_Achr3G19030_001, GSMUA_Achr3G21670_001, GSMUA_Achr3G22040_001, GSMUA_Achr3G22210_001, GSMUA_Achr3G22530_001, GSMUA_Achr3G22590_001, GSMUA_Achr3G23000_001, GSMUA_Achr3G23080_001, GSMUA_Achr3G24230_001, GSMUA_Achr3G24510_001, GSMUA_Achr3G24770_001, GSMUA_Achr3G24780_001, GSMUA_Achr3G25392_001, GSMUA_Achr3G25510_001, GSMUA_Achr3G25580_001, GSMUA_Achr3G25980_001, GSMUA_Achr3G26120_001, GSMUA_Achr3G26240_001, GSMUA_Achr3G28130_001, GSMUA_Achr3G28150_001, GSMUA_Achr3G28160_001, GSMUA_Achr3G30210_001,
GSMUA_Achr3G30530_001, GSMUA_Achr3G30820_001, GSMUA_Achr3G30982_001, GSMUA_Achr3G31130_001, GSMUA_Achr3G31140_001, GSMUA_Achr3G31150_001, GSMUA_Achr3G32190_001, GSMUA_Achr3G32380_001, GSMUA_Achr4G00150_001, GSMUA_Achr4G00630_001, GSMUA_Achr4G00730_001, GSMUA_Achr4G01040_001, GSMUA_Achr4G01590_001, GSMUA_Achr4G01630_001, GSMUA_Achr4G01700_001, GSMUA_Achr4G01810_001, GSMUA_Achr4G01820_001, GSMUA_Achr4G02310_001, GSMUA_Achr4G02390_001, GSMUA_Achr4G02970_001, GSMUA_Achr4G03130_001, GSMUA_Achr4G04050_001, GSMUA_Achr4G05290_001, GSMUA_Achr4G06050_001, GSMUA_Achr4G06260_001,
GSMUA_Achr4G06660_001, GSMUA_Achr4G07530_001, GSMUA_Achr4G07770_001, GSMUA_Achr4G08260_001, GSMUA_Achr4G08440_001, GSMUA_Achr4G09130_001, GSMUA_Achr4G09620_001, GSMUA_Achr4G11150_001, GSMUA_Achr4G11740_001, GSMUA_Achr4G12180_001, GSMUA_Achr4G12770_001, GSMUA_Achr4G12990_001, GSMUA_Achr4G13830_001, GSMUA_Achr4G14642_001, GSMUA_Achr4G15930_001, GSMUA_Achr4G16240_001, GSMUA_Achr4G16660_001, GSMUA_Achr4G17520_001, GSMUA_Achr4G17530_001, GSMUA_Achr4G18670_001, GSMUA_Achr4G19040_001, GSMUA_Achr4G19720_001, GSMUA_Achr4G19800_001, GSMUA_Achr4G20270_001, GSMUA_Achr4G20550_001,
GSMUA_Achr4G20780_001, GSMUA_Achr4G21020_001, GSMUA_Achr4G21110_001, GSMUA_Achr4G22360_001, GSMUA_Achr4G22710_001, GSMUA_Achr4G23090_001, GSMUA_Achr4G23590_001, GSMUA_Achr4G24100_001, GSMUA_Achr4G24320_001, GSMUA_Achr4G24550_001, GSMUA_Achr4G25370_001, GSMUA_Achr4G25690_001, GSMUA_Achr4G26340_001, GSMUA_Achr4G26570_001, GSMUA_Achr4G28100_001, GSMUA_Achr4G28110_001, GSMUA_Achr4G28292_001, GSMUA_Achr4G28340_001, GSMUA_Achr4G28540_001, GSMUA_Achr4G28690_001, GSMUA_Achr4G28840_001, GSMUA_Achr4G28900_001, GSMUA_Achr4G30160_001, GSMUA_Achr4G30600_001, GSMUA_Achr4G30650_001,
GSMUA_Achr4G32890_001, GSMUA_Achr4G32960_001, GSMUA_Achr5G00540_001, GSMUA_Achr5G02310_001, GSMUA_Achr5G02740_001, GSMUA_Achr5G05580_001, GSMUA_Achr5G05670_001, GSMUA_Achr5G06230_001, GSMUA_Achr5G06960_001, GSMUA_Achr5G08540_001, GSMUA_Achr5G08640_001, GSMUA_Achr5G08910_001, GSMUA_Achr5G09160_001, GSMUA_Achr5G09200_001, GSMUA_Achr5G09880_001, GSMUA_Achr5G10480_001, GSMUA_Achr5G11320_001, GSMUA_Achr5G15000_001, GSMUA_Achr5G15120_001, GSMUA_Achr5G15470_001, GSMUA_Achr5G17180_001, GSMUA_Achr5G17450_001, GSMUA_Achr5G17600_001, GSMUA_Achr5G19040_001, GSMUA_Achr5G19140_001,
GSMUA_Achr5G20760_001, GSMUA_Achr5G21780_001, GSMUA_Achr5G22180_001, GSMUA_Achr5G22880_001, GSMUA_Achr5G23050_001, GSMUA_Achr5G23060_001, GSMUA_Achr5G23530_001, GSMUA_Achr5G23920_001, GSMUA_Achr5G24310_001, GSMUA_Achr5G27050_001, GSMUA_Achr5G27830_001, GSMUA_Achr5G28380_001, GSMUA_Achr5G28750_001, GSMUA_Achr5G29000_001, GSMUA_Achr5G29280_001, GSMUA_Achr5G29310_001, GSMUA_Achr6G00150_001, GSMUA_Achr6G00470_001, GSMUA_Achr6G00510_001, GSMUA_Achr6G00630_001, GSMUA_Achr6G00900_001, GSMUA_Achr6G00970_001, GSMUA_Achr6G01440_001, GSMUA_Achr6G01760_001, GSMUA_Achr6G02004_001,
GSMUA_Achr6G02870_001, GSMUA_Achr6G02930_001, GSMUA_Achr6G03750_001, GSMUA_Achr6G04060_001, GSMUA_Achr6G04170_001, GSMUA_Achr6G04320_001, GSMUA_Achr6G04430_001, GSMUA_Achr6G04510_001, GSMUA_Achr6G04970_001, GSMUA_Achr6G05250_001, GSMUA_Achr6G05260_001, GSMUA_Achr6G05650_001, GSMUA_Achr6G06420_001, GSMUA_Achr6G06530_001, GSMUA_Achr6G06990_001, GSMUA_Achr6G07910_001, GSMUA_Achr6G08220_001, GSMUA_Achr6G09680_001, GSMUA_Achr6G09960_001, GSMUA_Achr6G10410_001, GSMUA_Achr6G10960_001, GSMUA_Achr6G11190_001, GSMUA_Achr6G12470_001, GSMUA_Achr6G12490_001, GSMUA_Achr6G12520_001,
GSMUA_Achr6G12620_001, GSMUA_Achr6G13520_001, GSMUA_Achr6G13580_001, GSMUA_Achr6G13590_001, GSMUA_Achr6G14370_001, GSMUA_Achr6G14400_001, GSMUA_Achr6G14460_001, GSMUA_Achr6G14580_001, GSMUA_Achr6G14750_001, GSMUA_Achr6G14990_001, GSMUA_Achr6G15350_001, GSMUA_Achr6G16160_001, GSMUA_Achr6G17880_001, GSMUA_Achr6G18100_001, GSMUA_Achr6G18270_001, GSMUA_Achr6G18420_001, GSMUA_Achr6G18730_001, GSMUA_Achr6G19100_001, GSMUA_Achr6G19820_001, GSMUA_Achr6G20960_001, GSMUA_Achr6G21360_001, GSMUA_Achr6G21370_001, GSMUA_Achr6G21600_001, GSMUA_Achr6G21670_001, GSMUA_Achr6G21790_001,
GSMUA_Achr6G23540_001, GSMUA_Achr6G23650_001, GSMUA_Achr6G23770_001, GSMUA_Achr6G25400_001, GSMUA_Achr6G25730_001, GSMUA_Achr6G26330_001, GSMUA_Achr6G26460_001, GSMUA_Achr6G26620_001, GSMUA_Achr6G27090_001, GSMUA_Achr6G27370_001, GSMUA_Achr6G27730_001, GSMUA_Achr6G27770_001, GSMUA_Achr6G27800_001, GSMUA_Achr6G28210_001, GSMUA_Achr6G28340_001, GSMUA_Achr6G28470_001, GSMUA_Achr6G29060_001, GSMUA_Achr6G29510_001, GSMUA_Achr6G29770_001, GSMUA_Achr6G30470_001, GSMUA_Achr6G30800_001, GSMUA_Achr6G31730_001, GSMUA_Achr6G32080_001, GSMUA_Achr6G32100_001, GSMUA_Achr6G32200_001,
GSMUA_Achr6G32280_001, GSMUA_Achr6G34390_001, GSMUA_Achr6G35730_001, GSMUA_Achr7G00990_001, GSMUA_Achr7G01270_001, GSMUA_Achr7G01630_001, GSMUA_Achr7G01800_001, GSMUA_Achr7G02140_001, GSMUA_Achr7G02310_001, GSMUA_Achr7G02880_001, GSMUA_Achr7G03340_001, GSMUA_Achr7G03840_001, GSMUA_Achr7G04210_001, GSMUA_Achr7G04540_001, GSMUA_Achr7G06260_001, GSMUA_Achr7G06680_001, GSMUA_Achr7G06690_001, GSMUA_Achr7G08800_001, GSMUA_Achr7G09100_001, GSMUA_Achr7G09350_001, GSMUA_Achr7G09570_001, GSMUA_Achr7G11120_001, GSMUA_Achr7G11350_001, GSMUA_Achr7G11700_001, GSMUA_Achr7G12460_001,
GSMUA_Achr7G12530_001, GSMUA_Achr7G12730_001, GSMUA_Achr7G13440_001, GSMUA_Achr7G14160_001, GSMUA_Achr7G15212_001, GSMUA_Achr7G15220_001, GSMUA_Achr7G15600_001, GSMUA_Achr7G15650_001, GSMUA_Achr7G15930_001, GSMUA_Achr7G16230_001, GSMUA_Achr7G18130_001, GSMUA_Achr7G18790_001, GSMUA_Achr7G20800_001, GSMUA_Achr7G22110_001, GSMUA_Achr7G22160_001, GSMUA_Achr7G22330_001, GSMUA_Achr7G22620_001, GSMUA_Achr7G22720_001, GSMUA_Achr7G22730_001, GSMUA_Achr7G23580_001, GSMUA_Achr7G23730_001, GSMUA_Achr7G24250_001, GSMUA_Achr7G24300_001, GSMUA_Achr7G24330_001, GSMUA_Achr7G24470_001,
GSMUA_Achr7G24510_001, GSMUA_Achr7G24520_001, GSMUA_Achr7G24640_001, GSMUA_Achr7G24660_001, GSMUA_Achr7G25250_001, GSMUA_Achr7G26140_001, GSMUA_Achr7G26760_001, GSMUA_Achr8G00100_001, GSMUA_Achr8G00710_001, GSMUA_Achr8G00970_001, GSMUA_Achr8G01290_001, GSMUA_Achr8G01930_001, GSMUA_Achr8G02200_001, GSMUA_Achr8G02640_001, GSMUA_Achr8G02740_001, GSMUA_Achr8G03320_001, GSMUA_Achr8G03370_001, GSMUA_Achr8G03560_001, GSMUA_Achr8G04980_001, GSMUA_Achr8G06880_001, GSMUA_Achr8G06950_001, GSMUA_Achr8G07600_001, GSMUA_Achr8G07620_001, GSMUA_Achr8G09070_001, GSMUA_Achr8G09320_001,
GSMUA_Achr8G09580_001, GSMUA_Achr8G10400_001, GSMUA_Achr8G10570_001, GSMUA_Achr8G10580_001, GSMUA_Achr8G10930_001, GSMUA_Achr8G12390_001, GSMUA_Achr8G13240_001, GSMUA_Achr8G13690_001, GSMUA_Achr8G13990_001, GSMUA_Achr8G14000_001, GSMUA_Achr8G14340_001, GSMUA_Achr8G14570_001, GSMUA_Achr8G15410_001, GSMUA_Achr8G15540_001, GSMUA_Achr8G16740_001, GSMUA_Achr8G17170_001, GSMUA_Achr8G18170_001, GSMUA_Achr8G18300_001, GSMUA_Achr8G18550_001, GSMUA_Achr8G19540_001, GSMUA_Achr8G21570_001, GSMUA_Achr8G21670_001, GSMUA_Achr8G21890_001, GSMUA_Achr8G22090_001, GSMUA_Achr8G22100_001,
GSMUA_Achr8G22760_001, GSMUA_Achr8G22770_001, GSMUA_Achr8G22910_001, GSMUA_Achr8G23380_001, GSMUA_Achr8G23460_001, GSMUA_Achr8G23470_001, GSMUA_Achr8G25160_001, GSMUA_Achr8G25440_001, GSMUA_Achr8G25460_001, GSMUA_Achr8G25830_001, GSMUA_Achr8G25840_001, GSMUA_Achr8G25960_001, GSMUA_Achr8G25970_001, GSMUA_Achr8G26040_001, GSMUA_Achr8G26260_001, GSMUA_Achr8G29000_001, GSMUA_Achr8G30810_001, GSMUA_Achr8G32720_001, GSMUA_Achr8G33230_001, GSMUA_Achr9G00540_001, GSMUA_Achr9G00850_001, GSMUA_Achr9G01360_001, GSMUA_Achr9G01630_001, GSMUA_Achr9G02930_001, GSMUA_Achr9G03160_001,
GSMUA_Achr9G03180_001, GSMUA_Achr9G03670_001, GSMUA_Achr9G03680_001, GSMUA_Achr9G03690_001, GSMUA_Achr9G03980_001, GSMUA_Achr9G04590_001, GSMUA_Achr9G05020_001, GSMUA_Achr9G05310_001, GSMUA_Achr9G06140_001, GSMUA_Achr9G06150_001, GSMUA_Achr9G06580_001, GSMUA_Achr9G07020_001, GSMUA_Achr9G07260_001, GSMUA_Achr9G07580_001, GSMUA_Achr9G08270_001, GSMUA_Achr9G08500_001, GSMUA_Achr9G08730_001, GSMUA_Achr9G08770_001, GSMUA_Achr9G09240_001, GSMUA_Achr9G10520_001, GSMUA_Achr9G13500_001, GSMUA_Achr9G13550_001, GSMUA_Achr9G13750_001, GSMUA_Achr9G14200_001, GSMUA_Achr9G14680_001,
GSMUA_Achr9G15630_001, GSMUA_Achr9G16340_001, GSMUA_Achr9G17770_001, GSMUA_Achr9G17880_001, GSMUA_Achr9G19520_001, GSMUA_Achr9G20510_001, GSMUA_Achr9G20760_001, GSMUA_Achr9G20980_001, GSMUA_Achr9G20990_001, GSMUA_Achr9G21380_001, GSMUA_Achr9G21710_001, GSMUA_Achr9G22020_001, GSMUA_Achr9G22040_001, GSMUA_Achr9G23310_001, GSMUA_Achr9G23600_001, GSMUA_Achr9G23720_001, GSMUA_Achr9G23910_001, GSMUA_Achr9G24280_001, GSMUA_Achr9G24310_001, GSMUA_Achr9G24580_001, GSMUA_Achr9G24680_001, GSMUA_Achr9G24990_001, GSMUA_Achr9G25310_001, GSMUA_Achr9G26950_001, GSMUA_Achr9G27210_001,
GSMUA_Achr9G27430_001, GSMUA_Achr9G27560_001, GSMUA_Achr9G28120_001, GSMUA_Achr9G28730_001, GSMUA_Achr9G28770_001, GSMUA_Achr9G29130_001, GSMUA_Achr9G29430_001, GSMUA_AchrUn_randomG01200_001, GSMUA_AchrUn_randomG03440_001, GSMUA_AchrUn_randomG04440_001, GSMUA_AchrUn_randomG04610_001, GSMUA_AchrUn_randomG04720_001, GSMUA_AchrUn_randomG06010_001, GSMUA_AchrUn_randomG06820_001, GSMUA_AchrUn_randomG08240_001, GSMUA_AchrUn_randomG08740_001, GSMUA_AchrUn_randomG10230_001, GSMUA_AchrUn_randomG10250_001, GSMUA_AchrUn_randomG10710_001, GSMUA_AchrUn_randomG10850_001, GSMUA_AchrUn_randomG12990_001, GSMUA_AchrUn_randomG13000_001, GSMUA_AchrUn_randomG13550_001, GSMUA_AchrUn_randomG14670_001, GSMUA_AchrUn_randomG15130_001,
GSMUA_AchrUn_randomG16060_001, GSMUA_AchrUn_randomG16110_001, GSMUA_AchrUn_randomG16410_001, GSMUA_AchrUn_randomG17760_001, GSMUA_AchrUn_randomG17810_001, GSMUA_AchrUn_randomG18110_001, GSMUA_AchrUn_randomG18420_001, GSMUA_AchrUn_randomG18470_001, GSMUA_AchrUn_randomG18840_001, GSMUA_AchrUn_randomG20330_001, GSMUA_AchrUn_randomG21970_001, GSMUA_AchrUn_randomG21990_001, GSMUA_AchrUn_randomG23070_001, GSMUA_AchrUn_randomG23520_001, GSMUA_AchrUn_randomG25140_001, GSMUA_AchrUn_randomG25200_001, GSMUA_AchrUn_randomG25970_001
